Pathway: Protein export - Bufo bufo (common toad)
KEGG pathway bbuf03060
Organism: Bufo bufo (common toad) (Eukaryotes > Animals > Amphibians > Anura)
Genes are placed on KEGG's reference pathway by orthology. The organism may not use every step.
Class: Genetic Information Processing > Folding, sorting and degradation

The protein export is the active transport of proteins from the cytoplasm to the exterior of the cell, or to the periplasmic compartment in Gram-negative bacteria. The sec dependent pathway is the general protein export system that transports newly synthesized proteins into or across the cell membrane. The translocation channel is formed from a conserved trimeric membrane protein complex, called the Sec61/SecY complex. The twin-arginine translocation (Tat) pathway is another protein transport system that transports folded proteins in bacteria, archaea, and chloroplasts. Many Tat systems comprise three functionally different membrane proteins, TatA, TatB, and TatC, but TatA and TatE seem to have overlapping functions, with TatA having by far the more important role.

## Genes
  GET3 (120986461): LOW QUALITY PROTEIN: ATPase GET3 [K01551; EC 7.3.2.7, 7.3.-.-]
  SRP14 (120982573): signal recognition particle subunit SRP14 [K03104]
  SRP19 (120992576): signal recognition particle subunit SRP19 [K03105]
  SRP54 (120982431): signal recognition particle 54 kDa protein [K03106; EC 3.6.5.4]
  SRP72 (120989343): signal recognition particle subunit SRP72 [K03108]
  SRP9 (120997538): signal recognition particle subunit SRP9 [K03109]
  OXA1L (120989019): mitochondrial inner membrane protein OXA1L [K03217]
  SEC61G (121002030): protein transport protein Sec61 subunit gamma [K07342]
  SEC61B (121001510): protein transport protein Sec61 subunit beta [K09481]
  HSPA5 (121009171): endoplasmic reticulum chaperone BiP [K09490; EC 5.6.1.10]
  SEC63 (120998243): translocation protein SEC63 homolog [K09540]
  IMMP1L (120980754): mitochondrial inner membrane protease subunit 1 isoform X1 [K09647; EC 3.4.21.-]
  IMMP2L (120981462): mitochondrial inner membrane protease subunit 2 isoform X1 [K09648; EC 3.4.21.-]
  SEC61A1 (120979686): protein transport protein Sec61 subunit alpha [K10956]
  SRPRB (120997601): signal recognition particle receptor subunit beta [K12272]
  SEC62 (120997875): translocation protein SEC62 [K12275]
  SPCS1 (120978750): signal peptidase complex subunit 1 [K12946; EC 3.4.-.-]
  SPCS2 (120996557): signal peptidase complex subunit 2 [K12947; EC 3.4.-.-]
  SPCS3 (120990127): signal peptidase complex subunit 3 [K12948; EC 3.4.-.-]
  SEC11A (120985600): signal peptidase complex catalytic subunit SEC11A [K13280; EC 3.4.21.89]
  SEC11C (120992232): signal peptidase complex catalytic subunit SEC11C [K13280; EC 3.4.21.89]
  SRPRA (121000807): signal recognition particle receptor subunit alpha [K13431]
  SGTA (120989475): small glutamine-rich tetratricopeptide repeat-containing protein alpha isoform X1 [K16365]
  GET1 (120994478): guided entry of tail-anchored proteins factor 1 [K22384]
  GET4 (121008252): Golgi to ER traffic protein 4 homolog [K23387]
  UBL4A (121009142): ubiquitin-like protein 4A [K23388]
  BAG6 (120977838): large proline-rich protein BAG6 isoform X1 [K23390]
  TMEM208 (120980782): transmembrane protein 208 isoform X1 [K27164]
